Organism: Mus musculus (translated from human by orthology)
Evidence: text mining, prediction, high-throughput screens or automatic expansion of pathway diagrams; not curated as such by hand

Text-mined or predicted regulation:
1. E2f4 (Transcription factor E2F4) regulates transcription of [this gene product] [HTRIdb, PAZAR, DoRothEA confidence D; PMID 17531812]
2. Transcription factors without a cited paper, each regulates transcription of [this gene product]: Ctcf, Foxa1, Gata3, Tfap2c [PAZAR, DoRothEA confidence D]; Gabpa [ENCODE-proximal]; Pou2f1 [RegNetwork, TRED, DoRothEA confidence D]

Target: Nif3l1
Identifier: Q9EQ80
Protein name: NIF3-like protein 1